Protein biosynthesis > translation initiation > Pre-Initiation Complex (PIC) module > eIF2 Met-tRNA binding factor activity > eIF2-GDP recycling complex (eIF2B) > component eIF2B-epsilon
Punica granatum, MapMan bin assignment (PLAZA 5.0)

Identifier: 17.4.1.2.3.5
Parent bin: Protein biosynthesis > translation initiation > Pre-Initiation Complex (PIC) module > eIF2 Met-tRNA binding factor activity > eIF2-GDP recycling complex (eIF2B)

Genes assigned to this bin (1):
- PGR004G0092
